Organism: Mucilaginibacter rubeus. Proteins placed by automatic annotation (unreviewed entries).

Other members. Genes: nirB (DEO27_012175, A0A5C1HXU8)

Pathway: nitrate reduction (assimilation) (nitrogen metabolism) in Mucilaginibacter rubeus.
